CTP biosynthesis via de novo pathway in Microbulbifer thermotolerans

Class: Pyrimidine metabolism. Proteins placed by automatic annotation (unreviewed entries).

Sub-pathway: UDP from UMP (UMPK route)
Step 1 of 1: UMP kinase (EC 2.7.4.22). Genes: pyrH (A3224_06140, A0A143HL67)
  UMP + ATP = UDP + ADP [RHEA:24400]

Sub-pathway: CTP from UDP
Step 2 of 2: CTP synthase (glutamine hydrolyzing) (EC 6.3.4.2). Genes: pyrG (A3224_10560, A0A143HML2)
  UTP + L-glutamine + ATP + H2O = CTP + L-glutamate + ADP + phosphate + 2 H(+) [RHEA:26426]
  UTP + NH4(+) + ATP = CTP + ADP + phosphate + 2 H(+) [RHEA:16597]
  L-glutamine + H2O = L-glutamate + NH4(+) [RHEA:15889]
